Methionine biosynthesis in Gallionella capsiferriformans ES-2

Genome GCF_000145255.1 (Betaproteobacteria); 7 of 10 orthologous groups present.

- ThrA, Homoserine dehydrogenase (COG0460; EC 1.1.1.3): GALF_RS09110 (WP_013293764.1, 437 aa)
- MetC, Cystathionine gamma-synthase (COG0626; EC 2.5.1.48): GALF_RS02565 (WP_013292493.1, 391 aa)
- MET2, Homoserine O-acetyltransferase (COG2021; EC 2.3.1.31): GALF_RS00625 (WP_013292112.1, 377 aa)
- MetE, Methionine synthase II (cobalamin-independent) (COG0620; EC 2.1.1.14): GALF_RS04520 (WP_013292878.1, 758 aa)
- MetH1, Methionine synthase I (cobalamin-dependent), methyltransferase domain (COG0646; EC 2.1.1.13): GALF_RS00335 (WP_013292053.1, 1224 aa)
- MetH2, Methionine synthase I, cobalamin-binding domain (COG1410; EC 2.1.1.13): GALF_RS00335 (WP_013292053.1, 1224 aa)
- MetK, S-adenosylmethionine synthetase (COG0192; EC 2.5.1.6): GALF_RS05870 (WP_013293137.1, 387 aa), GALF_RS13175 (WP_013294558.1, 387 aa)
Not found in this genome: MetA (COG1897), MET17 (COG2873), MetK2 (COG1812)
